Organism: Sinobaca qinghaiensis. Proteins placed by automatic annotation (unreviewed entries).

Sub-pathway: dimethylallyl diphosphate from (2E)-4-hydroxy-3-methylbutenyl diphosphate
Step 1 of 1: 4-hydroxy-3-methylbut-2-enyl diphosphate reductase (EC 1.17.7.4). Genes: ispH (ATL39_2219, A0A419V3B5)
  isopentenyl diphosphate + 2 oxidized [2Fe-2S]-[ferredoxin] + H2O = (2E)-4-hydroxy-3-methylbut-2-enyl diphosphate + 2 reduced [2Fe-2S]-[ferredoxin] + 2 H(+) [RHEA:24488]
  dimethylallyl diphosphate + 2 oxidized [2Fe-2S]-[ferredoxin] + H2O = (2E)-4-hydroxy-3-methylbut-2-enyl diphosphate + 2 reduced [2Fe-2S]-[ferredoxin] + 2 H(+) [RHEA:24825]

Pathway: dimethylallyl diphosphate biosynthesis (isoprenoid biosynthesis) in Sinobaca qinghaiensis.
